EMBL GEMs Desulfovibrio vulgaris str Miyazaki F, a genome-scale metabolic model of Desulfovibrio vulgaris str Miyazaki F: subsystems with one or two reactions
The model file names no subsystems; reactions are grouped by the subsystem or pathway that their identifiers have in BiGG, VMH, KEGG or MetaCyc, so a group may be only a fragment of its pathway.

PHAs Metabolism
1. 3 Hydroxyacyl ACPCoA Transacylase
   (R)-3-Hydroxytetradecanoyl-[acyl-carrier protein] + CoA <=> Acyl carrier protein + (R)-3-hydroxytetradecanoyl-coa  (cytosol)
2. 3R  3 Hydroxyacyl CoANADP oxidoreductase, EC 1.1.1.36
   3-Oxotetradecanoyl-CoA + H+ + NADPH <=> NADP+ + (R)-3-hydroxytetradecanoyl-coa  (cytosol)

Aminosugars metabolism
1. Phosphoacetylglucosamine mutase, EC 5.4.2.3
   N-Acetyl-D-glucosamine 6-phosphate <=> N-Acetyl-D-glucosamine 1-phosphate  (cytosol)

Riboflavin metabolism
1. ACP1 FMN, EC 3.1.3.2
   FMN + H2O => Phosphate + Riboflavin  (cytosol)
   Genes: WP_012611191.1 or WP_081437360.1

Propanoate metabolism
1. Acetyl-CoA synthase (propionate), EC 6.2.1.17
   ATP + CoA + Propionate (n-C3:0) => AMP + Propanoyl-CoA + Diphosphate  (cytosol)
   Genes: WP_012611173.1

Pyruvate Met
1. Acylphosphatase (2), EC 3.6.1.7
   Acetyl phosphate + H2O => Acetate + H+ + Phosphate  (cytosol)
   Genes: WP_015946702.1

Purine synthesis
1. Adenosine kinase
   Adenosine + GTP => AMP + GDP + H+  (cytosol)
   Genes: WP_015946555.1
2. Adenosine kinase
   Adenosine + DGTP => AMP + DGDP + H+  (cytosol)
   Genes: WP_015946555.1

Thiamine metabolism
1. 4 amino 5 hydroxymethyl 2 methylpyrimidine synthetase
   5-amino-1-(5-phospho-D-ribosyl)imidazole + 2 H+ => 4-Amino-5-hydroxymethyl-2-methylpyrimidine + Glycolaldehyde + Phosphate  (cytosol)
   Genes: WP_012611361.1
2. Thiaminase, EC 3.5.99.2
   H2O + Thiamin => 4-Amino-5-hydroxymethyl-2-methylpyrimidine + 4-Methyl-5-(2-hydroxyethyl)-thiazole + H+  (cytosol)

IMP Biosynthesis
1. Phosphoribosylaminoimidazole carboxylase, EC 4.1.1.21
   5-amino-1-(5-phospho-D-ribosyl)imidazole + CO2 <=> 5-amino-1-(5-phospho-D-ribosyl)imidazole-4-carboxylate + H+  (cytosol)
   Genes: WP_012612845.1

Tryptophan metabolism
1. Aldehyde dehydrogenase (indole-3-acetaldehyde, NAD), EC 1.2.1.3
   H2O + NAD+ + Indole 3 acetaldehyde => 2 H+ + NADH + Indole 3 acetate  (cytosol)
   Genes: WP_041727626.1
2. Tryptophan transaminase, EC 2.6.1.27
   2-Oxoglutarate + L-Tryptophan <=> L-Glutamate + Indolepyruvate  (cytosol)
   Genes: WP_012612690.1 or WP_012612947.1 or WP_015946509.1 or WP_015946620.1

Ubiquinone Biosynthesis
1. S-adenosylmethione:2-demthylmenaquinone methyltransferase (menaquinone 8)
   2-Demethylmenaquinone 8 + S-Adenosyl-L-methionine + H+ => S-Adenosyl-L-homocysteine + Menaquinol 8  (cytosol)
   Genes: WP_015946126.1

Other Amino Acid Metabolism
1. Choline dehydrogenase, EC 1.1.1.1
   Choline + NAD+ => Betaine aldehyde + H+ + NADH  (cytosol)
   Genes: WP_015945956.1

Secondary transporters
1. Chorismate transport inout via proton symport
   H+ [extracellular space] + Chorismate [extracellular space] <=> Chorismate [cytosol] + H+ [cytosol]

Glycerolipid metabolism
1. Dihydroxyacetone kinase, EC 2.7.1.29
   ATP + Dihydroxyacetone => ADP + Dihydroxyacetone phosphate + H+  (cytosol)
   Genes: WP_012611960.1
2. D-Glyceraldehyde dehydrogenase, EC 1.2.1.3
   D-Glyceraldehyde + H2O + NAD+ => (R)-Glycerate + 2 H+ + NADH  (cytosol)
   Genes: WP_041727626.1

Polyprenyl Metabolism
1. Decaprenyl synthase, EC 2.5.1.91
   Farnesyl diphosphate + 7 Isopentenyl diphosphate => 7 Diphosphate + All trans Decaprenyl diphosphate  (cytosol)
   Genes: WP_015946538.1
2. Undecaprenyl-diphosphate synthase
   Isopentenyl diphosphate + All trans Decaprenyl diphosphate => Diphosphate + Undecaprenyl diphosphate  (cytosol)
   Genes: WP_015946538.1

Fatty Acid Degradation
1. Fatty acid  CoA ligase  tetradecanoate
   ATP + CoA + Tetradecanoate (n-C14:0) => AMP + Diphosphate + Tetradecanoyl-CoA (n-C14:0CoA)  (cytosol)
   Genes: WP_012611407.1 or WP_015945991.1

Fructose and mannose metabolism
1. D Fructose 1 phosphate D glyceraldehyde 3 phosphate lyase, EC 4.1.2.13
   D-Fructose 1-phosphate <=> Dihydroxyacetone phosphate + D-Glyceraldehyde  (cytosol)
   Genes: WP_012612872.1

Wood Ljungadhl Pathway
1. Formate Dehydrogenase(Ferredoxin dependent)
   CO2 + H+ + Ferredoxin (reduced form 4:2) => Formate + Ferredoxin (oxidized form 4:2)  (cytosol)
   Genes: WP_012611321.1 or WP_012611471.1

Putative Transporters
1. D-galactarte transport via proton symport, reversible
   D-Galactarate [extracellular space] + H+ [extracellular space] <=> D-Galactarate [cytosol] + H+ [cytosol]

One carbon pool by folate
1. Glycine cleavage complex, EC 2.1.2.10
   5,6,7,8-Tetrahydrofolate + S Aminomethyldihydrolipoylprotein => 5,10-Methylenetetrahydrofolate + Ammonium + Dihydrolipolprotein  (cytosol)
   Genes: WP_041727388.1

Glyoxylate and dicarboxylate metabolism
1. Glycolate oxidase, EC 1.1.3.15
   Glycolate + O2 => Glyoxylate + Hydrogen peroxide  (cytosol)
   Genes: WP_012612981.1 or WP_015945987.1

Methylglyoxal Metabolism
1. Hydroxyacylglutathione hydrolase, EC 3.1.2.6
   H2O + (R)-S-Lactoylglutathione => Reduced glutathione + H+ + D-Lactate  (cytosol)
   Genes: WP_041729066.1
2. Methylglyoxal synthase, EC 4.2.3.3
   Dihydroxyacetone phosphate => Methylglyoxal + Phosphate  (cytosol)
   Genes: none (spontaneous)

Calvin cycle/Pentose phosphate pathway
1. Glyoxalase I; Ni-dependent, EC 4.4.1.5
   (R)-S-Lactoylglutathione <=> Reduced glutathione + Methylglyoxal  (cytosol)

Tyrosine metabolism
1. 2-hydroxyhepta-2,4-diene-1,7-dioate isomerase
   2-Hydroxyhepta-2-4-dienedioate <=> 2-Oxohept-3-ene-1,7-dioate  (cytosol)
   Genes: WP_015946545.1

Channel-type facilitator
1. Potassium transport out via proton antiport
   Potassium [cytosol] + H+ [extracellular space] => H+ [cytosol] + Potassium [extracellular space]
   Genes: WP_012612727.1

Anaplerotic Pathway
1. Lactate dehydrogenase
   Menaquinol 8 + 2 Pyruvate + Dihydrolipoyl carrier protein LarG <=> 2 D-Lactate + Menaquinone 8 + Lipoyl carrier protein LarG  (cytosol)
   Genes: WP_012611378.1 and WP_012612982.1 and WP_015946496.1

Starch and sucrose metabolism
1. Alpha glucosidase, EC 3.2.1.20
   H2O + Maltose => 2 D-Glucose  (cytosol)
   Genes: WP_012612827.1

Carbohydrates and related molecules
1. Methyl cis aconitase
   2-Methylcitrate <=> Methylisocitrate  (cytosol)

Membrane bioenergetics
1. NADH dehydrogenase  Menaquinone 7  no proton
   H+ + NADH + Menaquinone 7 => NAD+ + Menaquinol 7  (cytosol)
   Genes: WP_012612053.1
2. Nitrate reductase
   2 H+ [cytosol] + Nitrate [cytosol] + Menaquinol 7 [cytosol] => H2O [cytosol] + Nitrite [cytosol] + 2 H+ [extracellular space] + Menaquinone 7 [cytosol]

Biomass and maintenance functions
1. Nucleoside-triphosphatase (ATP), EC 3.6.4.9
   ATP + H2O => ADP + H+ + Phosphate  (cytosol)
   Genes: WP_012611224.1 or WP_012612615.1 or WP_015946457.1
2. ATP maintenance requirement, EC 3.6.1.15, 3.6.1.3, 3.6.1.5
   ATP + H2O => ADP + H+ + Phosphate  (cytosol)
   Genes: none (spontaneous)

Folate biosynthesis
1. PABB, EC 2.6.1.85
   Chorismate + Ammonium => 4-amino-4-deoxychorismate + H2O  (cytosol)
   Genes: WP_015945949.1

Aromatic Acid Breakdown
1. Phenylacetic acid transport via outer membrane porin
   Phenylacetic acid [extracellular space] <=> Phenylacetic acid [periplasm]

TCA cycle
1. Pyruvate carboxylase, EC 6.4.1.1
   ATP + Bicarbonate + Pyruvate => ADP + H+ + Oxaloacetate + Phosphate  (cytosol)
   Genes: WP_012611566.1 or WP_012611965.1

Aromatic Compound degradation
1. P-cresol methylhydroxylase (membrane bound, enzyme)
   H2O + P-Cresol + 2 Periplasmic cytochromes c type oxidized => 2 H+ + 4-Hydroxy-benzyl alcohol + 2 Periplasmic cytochromes c type - reduced  (periplasm)

Vitamin B6 metabolism
1. Pyridoxine oxidase, EC 1.4.3.5
   O2 + Pyridoxine => Hydrogen peroxide + Pyridoxal  (cytosol)
   Genes: WP_012611430.1

Alanine, aspartate and glutamate metabolism
1. Serine-pyruvate aminotransferase, EC 2.6.1.51
   Pyruvate + L-Serine <=> L-Alanine + Hydroxypyruvate  (cytosol)
   Genes: WP_012612837.1

SUCC transport
1. Succinate transport via ABC system
   ATP [cytosol] + H2O [cytosol] + Succinate [extracellular space] => ADP [cytosol] + H+ [cytosol] + Phosphate [cytosol] + Succinate [cytosol]
   Genes: WP_012613246.1

FUM transport
1. Succinate:fumarate antiporter
   Succinate [cytosol] + Fumarate [extracellular space] <=> Fumarate [cytosol] + Succinate [extracellular space]

Phosphate and sulfur
1. Sulfite reductase  NADPH2, EC 1.8.1.2
   4 H+ + 3 NADPH + Sulfite => 3 H2O + Hydrogen sulfide + 3 NADP+  (cytosol)
   Genes: WP_012612286.1

Lipopolysaccharide biosynthesis
1. DTDP-4-dehydrorhamnose reductase, EC 1.1.1.133
   DTDP-L-rhamnose + NADP+ <=> DTDP-4-dehydro-6-deoxy-L-mannose + H+ + NADPH  (cytosol)
   Genes: WP_012611297.1

Cofactor and Prosthetic Group Metabolism
1. Hydrogen peroxide reductase (thioredoxin), EC 1.11.1.16
   Hydrogen peroxide + Reduced thioredoxin => 2 H2O + Oxidized thioredoxin  (cytosol)
   Genes: (WP_007521809.1 and WP_015946483.1) or (WP_012611372.1 and WP_012611624.1)

ATP-driven transport
1. L-threonine transport via ABC system
   ATP [cytosol] + H2O [cytosol] + L-Threonine [extracellular space] => ADP [cytosol] + H+ [cytosol] + Phosphate [cytosol] + L-Threonine [cytosol]
   Genes: (WP_012612306.1 and WP_012612307.1 and WP_012612309.1 and WP_015946238.1 and WP_015946377.1) or (WP_015946235.1 and WP_015946236.1 and WP_015946237.1 and WP_015946376.1 and WP_015946380.1)

Aminosugar metabolism
1. UDP-N-acetyl-D-glucosamine 2-epimerase (Hydrolysis), EC 5.1.3.7
   H2O + UDP-N-acetyl-D-glucosamine => N-Acetyl-D-mannosamine + H+ + UDP  (cytosol)
   Genes: WP_012612965.1 or WP_015946265.1